Monobactam biosynthesis - Mitsuaria sp. 7
KEGG pathway miu00261
Organism: Mitsuaria sp. 7 (Prokaryotes > Bacteria > Betaproteobacteria > Roseateles)
Derived from the reference map by orthology, which does not show that the pathway is active here.
Class: Metabolism > Biosynthesis of other secondary metabolites

Monobactams are beta-lactam antibiotics containing a monocyclic beta-lactam nucleus, which is structurally different from penicillin and cephalosporin core structures with another fused ring. This diagram shows biosynthesis of nocardicin A, a naturally occurring monobactam, via the pentapeptide formed by condensation of L-4-hydroxyphenylglycine (L-pHPG), L-arginine and L-serine. Other naturally occurring monobactams are also shown but the biosynthetic pathway is not yet fully characterized. Sulfazecin and other 3-aminomonobactamic acid derivatives are derived from serine or threonine, and tabtoxinine-beta-lactam is a phytotoxin. Aztreonam, a synthetic monobactam originally isolated as SQ 26,180 from Chromobacterium violaceum, is the first clinically used monobactam.

Reactions:
L-Aspartate => 4-Phospho-L-aspartate. ATP + L-Aspartate <=> ADP + 4-Phospho-L-aspartate (R00480, EC 2.7.2.4). Catalysed by aspartate kinase: ABE85_01415.
Sulfate => Adenylyl sulfate. ATP + Sulfate <=> Diphosphate + Adenylyl sulfate (R00529, EC 2.7.7.4). Catalysed by sulfate adenylyltransferase subunit 1: ABE85_15390; sulfate adenylyltransferase subunit 2: ABE85_15385.
Pyruvate + L-Aspartate 4-semialdehyde => (2S,4S)-4-Hydroxy-2,3,4,5-tetrahydrodipicolinate. L-Aspartate 4-semialdehyde + Pyruvate <=> (2S,4S)-4-Hydroxy-2,3,4,5-tetrahydrodipicolinate + H2O (R10147, EC 4.3.3.7). Catalysed by 4-hydroxy-tetrahydrodipicolinate synthase: ABE85_10530.
(2S,4S)-4-Hydroxy-2,3,4,5-tetrahydrodipicolinate => 2,3,4,5-Tetrahydrodipicolinate. 2,3,4,5-Tetrahydrodipicolinate + NAD+ + H2O <=> (2S,4S)-4-Hydroxy-2,3,4,5-tetrahydrodipicolinate + NADH + H+ (R04198, EC 1.17.1.8). Catalysed by 4-hydroxy-tetrahydrodipicolinate reductase: ABE85_24750.
(2S,4S)-4-Hydroxy-2,3,4,5-tetrahydrodipicolinate => 2,3,4,5-Tetrahydrodipicolinate. 2,3,4,5-Tetrahydrodipicolinate + NADP+ + H2O <=> (2S,4S)-4-Hydroxy-2,3,4,5-tetrahydrodipicolinate + NADPH + H+ (R04199, EC 1.17.1.8). Catalysed by 4-hydroxy-tetrahydrodipicolinate reductase: ABE85_24750.

Other genes on the map:
ABE85_05575: aspartate-semialdehyde dehydrogenase [K00133; EC 1.2.1.11]
